A KEGG organism pathway
Organism: Rothia dentocariosa (Prokaryotes > Bacteria > Actinomycetota > Rothia)
Derived from the reference map by orthology, which does not show that the pathway is active here.

## Reaction sequence 1
1) D-Glucose 1-phosphate => dTDP-glucose. dTTP + D-Glucose 1-phosphate <=> Diphosphate + dTDP-glucose (R02328, EC 2.7.7.24). Catalysed by glucose-1-phosphate thymidylyltransferase: rfbA (HMPREF0733_11435).
2) dTDP-glucose => dTDP-4-oxo-6-deoxy-D-glucose. dTDP-glucose <=> dTDP-4-oxo-6-deoxy-D-glucose + H2O (R06513, EC 4.2.1.46). Catalysed by dTDP-glucose 4,6-dehydratase: rfbB (HMPREF0733_11436).
3) dTDP-4-oxo-6-deoxy-D-glucose <=> dTDP-4-dehydro-beta-L-rhamnose (R06514, EC 5.1.3.13). Catalysed by dTDP-4-dehydrorhamnose 3,5-epimerase/reductase: rfbD (HMPREF0733_11437).
4) dTDP-4-dehydro-beta-L-rhamnose => dTDP-L-rhamnose. dTDP-L-rhamnose + NADP+ <=> dTDP-4-dehydro-beta-L-rhamnose + NADPH + H+ (R02777, EC 1.1.1.133). Catalysed by dTDP-4-dehydrorhamnose 3,5-epimerase/reductase: rfbD.

## Further reactions
  D-Mannose 1-phosphate <=> GDP-mannose. GTP + D-Mannose 1-phosphate <=> Diphosphate + GDP-mannose (R00885, EC 2.7.7.13). Catalysed by mannose-1-phosphate guanylyltransferase: HMPREF0733_11358.
  D-Glucose 1-phosphate <=> UDP-glucose. UTP + D-Glucose 1-phosphate <=> Diphosphate + UDP-glucose (R00289, EC 2.7.7.9). Catalysed by UTP--glucose-1-phosphate uridylyltransferase: galU (HMPREF0733_10210).
  N-Acetyl-alpha-D-glucosamine 1-phosphate => UDP-N-acetyl-alpha-D-glucosamine. UTP + N-Acetyl-alpha-D-glucosamine 1-phosphate <=> Diphosphate + UDP-N-acetyl-alpha-D-glucosamine (R00416, EC 2.7.7.23). Catalysed by bifunctional UDP-N-acetylglucosamine pyrophosphorylase / glucosamine-1-phosphate N-acetyltransferase: glmU (HMPREF0733_11413).

This pathway is O-Antigen nucleotide sugar biosynthesis - Rothia dentocariosa.
KEGG pathway rdn00541
Class: Metabolism > Glycan biosynthesis and metabolism

## Modules complete in this genome
  dTDP-L-Rha biosynthesis, Glc-1P => dTDP-L-Rha (M00793)
